RNA biosynthesis > transcriptional regulation > C2C2 transcription factor superfamily > GATA trancription factor families > transcription factor (D-GATA)
Olea europaea, MapMan bin assignment (PLAZA 5.0)

Identifier: 15.5.1.3.3
Parent bin: RNA biosynthesis > transcriptional regulation > C2C2 transcription factor superfamily > GATA trancription factor families

Genes assigned to this bin (2):
- Oeu037376.2
- Oeu054280.1
